Organism: Musa acuminata
Source: MapMan bin assignment (PLAZA 5.0)

Component (2):
Ma02_g00340, Ma11_g14260

Component (2):
Ma06_g36060, Ma10_g26560

MapMan bin: RNA biosynthesis > RNA polymerase II-dependent transcription > transcription elongation > SPT6-IWS1 transcription elongation complex
Identifier: 15.3.5.4
Parent bin: RNA biosynthesis > RNA polymerase II-dependent transcription > transcription elongation
Child terms with annotated genes: RNA biosynthesis > RNA polymerase II-dependent transcription > transcription elongation > SPT6-IWS1 transcription elongation complex > component SPT6 (2); RNA biosynthesis > RNA polymerase II-dependent transcription > transcription elongation > SPT6-IWS1 transcription elongation complex > component IWS1 (2)
